Hydrolases: acting on ester bonds (EC 3.1) in the metabolic network maranas_iRS1597 of Arabidopsis thaliana (Mouse-ear cress)

- histidinol-phosphatase (R03013_LSQBKT_c_RSQBKT_): L-histidinol phosphate + H2O => L-histidinol + phosphate [cytoplasm]. EC 3.1.3.15
- (R01664_LSQBKT_c_RSQBKT_): dCMP + H2O => 2'-deoxycytidine + phosphate [cytoplasm]. Genes: AT4G14930 and AT1G72880. EC 3.1.3.5, 3.1.3.89, 3.1.3.2
- (R02088_LSQBKT_c_RSQBKT_): dAMP + H2O <=> 2'-deoxyadenosine + phosphate [cytoplasm]. Genes: AT4G14930 and AT1G72880. EC 3.1.3.5, 3.1.3.89, 3.1.3.2
- (R01334_LSQBKT_p_RSQBKT_): 2-phosphoglycolate + H2O => glycolate + phosphate [periplasmic space]. EC 3.1.3.18
- palmitoyl-CoA hydrolase (R08184_LSQBKT_c_RSQBKT_): docosanoyl-CoA + H2O => CoA + H(+) + docosanoate [cytoplasm]. Genes: AT4G00520. EC 3.1.2.2
- (R08186_LSQBKT_c_RSQBKT_): (11Z)-eicosenoyl-CoA + H2O => (11Z)-eicosenoate + CoA + H(+) [cytoplasm]. Genes: AT4G00520. EC 3.1.2.-
- (R08187_LSQBKT_c_RSQBKT_): (13Z)-docosenoyl-CoA + H2O => (13Z)-docosenoate + CoA + H(+) [cytoplasm]. Genes: AT4G00520. EC 3.1.2.-
- (R03024_LSQBKT_c_RSQBKT_): 4-nitrophenyl phosphate + H2O => H(+) + 4-nitrophenol + phosphate [cytoplasm]. EC 3.1.3.41, 3.1.3.1
- phosphatidate phosphatase (R04162_LSQBKT_c_RSQBKT_): 1-O-alkyl-2-acyl-sn-glycero-3-phosphate + H2O => 1-O-alkyl-2-acyl-sn-glycerol + phosphate [cytoplasm]. EC 3.1.3.4
- (R06415_LSQBKT_c_RSQBKT_): CoA + 4 H(+) + 3-Isopropyl-3-butenoic acid => 3-Isopropylbut-3-enoyl-CoA + H2O [cytoplasm]. Genes: AT4G00520 or FaTA or FATB. EC 3.1.2.-
- phospholipase D (R07385_LSQBKT_c_RSQBKT_): O-1-Alk-1-enyl-2-acyl-sn-glycero-3-phosphoethanolamine + H2O => ethanolamine + 2-Acyl-1-(1-alkenyl)-sn-glycero-3-phosphate [cytoplasm]. Genes: AT1G55180 and AT2G42010 and AT4G11840 and AT5G25370 and PLDALPHA1 and PLDGAMMA1 and PLDP2. EC 3.1.4.4
- palmitoyl-CoA hydrolase (R08180_LSQBKT_c_RSQBKT_): (4Z,7Z,10Z,13Z,16Z,19Z)-docosahexaenoyl-CoA + H2O => CoA + H(+) + (4Z,7Z,10Z,13Z,16Z,19Z)-docosahexaenoate [cytoplasm]. Genes: AT1G01710. EC 3.1.2.2
- (R08190_LSQBKT_c_RSQBKT_): (11Z,14Z)-eicosadienoyl-CoA + H2O => (11Z,14Z)-eicosadienoate + CoA + H(+) [cytoplasm]. Genes: AT4G00520. EC 3.1.2.-
- palmitoyl-CoA hydrolase (R08183_LSQBKT_c_RSQBKT_): (5Z,8Z,11Z,14Z)-eicosatetraenoyl-CoA + H2O => (5Z,8Z,11Z,14Z)-eicosatetraenoate + CoA + H(+) [cytoplasm]. Genes: AT1G01710. EC 3.1.2.2, 3.1.2.20
- fructose-2,6-bisphosphate 2-phosphatase (R00763_LSQBKT_c_RSQBKT_/R02731_LSQBKT_c_RSQBKT_): beta-D-fructose 6-phosphate + phosphate <=> beta-D-fructose 2,6-bisphosphate + H2O [cytoplasm]. Genes: F2KP. EC 3.1.3.46
- phospholipase C (R02027_LSQBKT_c_RSQBKT_): Phosphatidylglycerol + H2O <=> sn-glycerol 3-phosphate + 1,2-Diacyl-sn-glycerol [cytoplasm]. Genes: NPC1. EC 3.1.4.3
- phosphatidylglycerophosphatase (R02029_LSQBKT_c_RSQBKT_): Phosphatidylglycerol + phosphate <=> a 1,2-diacyl-sn-glycero-3-phospho-(1'-sn-glycero-3'-phosphate) + H2O [cytoplasm]. EC 3.1.3.27
- phosphatidate phosphatase (R02239_LSQBKT_c_RSQBKT_): phosphatidate(2-) + H2O <=> 1,2-Diacyl-sn-glycerol + phosphate [cytoplasm]. EC 3.1.3.4
- (R03332_LSQBKT_c_RSQBKT_): 1D-myo-inositol 1-phosphate + 1,2-Diacyl-sn-glycerol <=> 1-Phosphatidyl-D-myo-inositol + H2O [cytoplasm]. Genes: NPC1. EC 3.1.4.11, 3.1.4.3, 4.6.1.13
- peptidyl-tRNA hydrolase (R04238_LSQBKT_c_RSQBKT_): N-Substituted aminoacyl-tRNA + H2O <=> N-Substituted amino acid + tRNA [cytoplasm]. Genes: AT1G18440 and AT5G16870. EC 3.1.1.29
- carboxymethylenebutenolidase (R05511_LSQBKT_c_RSQBKT_): H(+) + cis-2-chloro-4-carboxymethylenebut-2-en-1,4-olide + H2O <=> 2-chloromaleylacetic acid [cytoplasm]. Genes: AT2G32520. EC 3.1.1.45
- chlorophyllase (R05618_LSQBKT_c_RSQBKT_): chlorophyllide a + phytol => chlorophyll a + H2O [cytoplasm]. Genes: CLH1 or CLH2. EC 3.1.1.14
- polyneuridine-aldehyde esterase (R05825_LSQBKT_c_RSQBKT_): Polyneuridine aldehyde + H2O => CO2 + methanol + 16-epivellosimine [cytoplasm]. Genes: AT2G23600 or (AT2G23610 and MES9) or AT5G10300. EC 3.1.1.78
- dodecanoyl-[acyl-carrier-protein] hydrolase (R08157_LSQBKT_c_RSQBKT_): octanoyl-[acyl-carrier protein] + H2O => Acyl-carrier protein + octanoate [cytoplasm]. Genes: FATB. EC 3.1.2.21
- dodecanoyl-[acyl-carrier-protein] hydrolase (R08158_LSQBKT_c_RSQBKT_): decanoyl-[acyl-carrier protein] + H2O => decanoate + Acyl-carrier protein [cytoplasm]. Genes: FATB. EC 3.1.2.21
- oleoyl-[acyl-carrier-protein] hydrolase (R08159_LSQBKT_c_RSQBKT_): myristoyl-[acyl-carrier protein] + H2O => tetradecanoate + Acyl-carrier protein [cytoplasm]. Genes: FATB. EC 3.1.2.14
- oleoyl-[acyl-carrier-protein] hydrolase (R08162_LSQBKT_c_RSQBKT_): palmitoleoyl-[acyl-carrier protein] + H2O => (9Z)-hexadecenoate + Acyl-carrier protein [cytoplasm]. Genes: FaTA or FATB. EC 3.1.2.14
- oleoyl-[acyl-carrier-protein] hydrolase (R08163_LSQBKT_c_RSQBKT_): a stearoyl-[acp] + H2O => octadecanoate + Acyl-carrier protein [cytoplasm]. Genes: FaTA or FATB. EC 3.1.2.14
- 3-deoxy-manno-octulosonate-8-phosphatase (R03350_LSQBKT_c_RSQBKT_): 8-phospho-3-deoxy-D-manno-oct-2-ulosonic acid + H2O => 3 H(+) + 3-deoxy-D-manno-octulosonate + phosphate [cytoplasm]. EC 3.1.3.45
- palmitoyl-CoA hydrolase (R08177_LSQBKT_c_RSQBKT_): (9Z,12Z)-octadecadienoyl-CoA + H2O => (9Z,12Z)-octadecadienoate + CoA + H(+) [cytoplasm]. Genes: AT1G01710. EC 3.1.2.2, 3.1.2.20
- palmitoyl-CoA hydrolase (R08178_LSQBKT_c_RSQBKT_): (9Z,12Z,15Z)-octadecatrienoyl-CoA + H2O => (9Z,12Z,15Z)-octadecatrienoate + CoA + H(+) [cytoplasm]. Genes: AT1G01710. EC 3.1.2.2
- palmitoyl-CoA hydrolase (R08176_LSQBKT_c_RSQBKT_): (9Z)-octadecenoyl-CoA + H2O => CoA + (9Z)-octadecenoate + H(+) [cytoplasm]. Genes: AT1G01710. EC 3.1.2.2, 3.1.2.20
- (R08192_LSQBKT_c_RSQBKT_): (11Z,14Z,17Z)-eicosatrienoyl-CoA + H2O => (11Z,14Z,17Z)-eicosatrienoate + CoA + H(+) [cytoplasm]. Genes: AT4G00520. EC 3.1.2, 3.1.2.-
- 5'-nucleotidase (R02323_LSQBKT_c_RSQBKT_): beta-nicotinamide D-ribonucleotide + H2O => beta-nicotinamide D-riboside + phosphate [cytoplasm]. Genes: AT4G14930 and AT1G72880. EC 3.1.3.5
- 6-phosphogluconolactonase (R02035_LSQBKT_p_RSQBKT_): 6-phospho-D-glucono-1,5-lactone + H2O <=> 6-phospho-D-gluconate + H(+) [periplasmic space]. Genes: PGL1 or PGL2 or EMB2024. EC 3.1.1.31
- 6-phosphogluconolactonase (R02035_LSQBKT_c_RSQBKT_): 6-phospho-D-glucono-1,5-lactone + H2O <=> 6-phospho-D-gluconate + H(+) [cytoplasm]. Genes: PGL1 or PGL2 or PGL4 or PGL5. EC 3.1.1.31
- (R08191_LSQBKT_c_RSQBKT_): (7Z,10Z,13Z,16Z)-docosatetraenoyl-CoA + H2O => (7Z,10Z,13Z,16Z)-docosatetraenoate + CoA + H(+) [cytoplasm]. Genes: AT4G00520. EC 3.1.2.-
- palmitoyl-CoA hydrolase (R08175_LSQBKT_c_RSQBKT_): eicosanoyl-CoA + H2O => CoA + H(+) + eicosanoate [cytoplasm]. Genes: AT1G01710. EC 3.1.2.2
- palmitoyl-CoA hydrolase (R08185_LSQBKT_c_RSQBKT_): tetracosanoyl-CoA + H2O => CoA + H(+) + tetracosanoate [cytoplasm]. Genes: AT4G00520. EC 3.1.2.2
- (R08188_LSQBKT_c_RSQBKT_): (15Z)-tetracosenoyl-CoA + H2O => (15Z)-tetracosenoate + CoA + H(+) [cytoplasm]. Genes: AT4G00520. EC 3.1.2.-
- palmitoyl-CoA hydrolase (R08182_LSQBKT_c_RSQBKT_): (8Z,11Z,14Z)-eicosatrienoyl-CoA + H2O => CoA + (8Z,11Z,14Z)-eicosatrienoate + H(+) [cytoplasm]. Genes: AT1G01710. EC 3.1.2.2
- (R08189_LSQBKT_c_RSQBKT_): (7Z,10Z,13Z,16Z,19Z)-docosapentaenoyl-CoA + H2O => CoA + H(+) + (7Z,10Z,13Z,16Z,19Z)-docosapentaenoate [cytoplasm]. Genes: AT4G00520. EC 3.1.2, 3.1.2.-
- (R08273_LSQBKT_c_RSQBKT_): (13Z,16Z)-docosadienoyl-CoA + H2O => CoA + (13Z,16Z)-docosadienoic acid + 4 H(+) [cytoplasm]. Genes: AT4G00520. EC 3.1.2.-
- phosphatidylinositol-3,4,5-trisphosphate 3-phosphatase (R04513_LSQBKT_c_RSQBKT_): Phosphatidylinositol-3,4,5-trisphosphate (Homo sapiens) + H2O => Phosphatidylinositol 4,5-bisphosphate (Homo sapiens) + phosphate [cytoplasm]. Genes: PEN2 or PEN3. EC 3.1.3.67
- palmitoyl-CoA hydrolase (R08174_LSQBKT_c_RSQBKT_): CoA + H(+) + octadecanoate => octadecanoyl-CoA + H2O [cytoplasm]. Genes: AT1G01710. EC 3.1.2.2, 3.1.2.20
- palmitoyl-CoA hydrolase (R08181_LSQBKT_c_RSQBKT_): (6Z,9Z,12Z)-octadecatrienoyl-CoA + H2O => CoA + H(+) + (6Z,9Z,12Z)-octadecatrienoate [cytoplasm]. Genes: AT1G01710. EC 3.1.2.2
- phospholipase D (R02051_LSQBKT_c_RSQBKT_): phosphatidate(2-) + ethanolamine => phosphatidylethanolamine + H2O [cytoplasm]. Genes: AT1G55180 and AT2G42010 and AT4G11840 and AT5G25370 and PLDALPHA1 and PLDGAMMA1 and PLDP2. EC 3.1.4.4
- palmitoyl-CoA hydrolase (R08179_LSQBKT_c_RSQBKT_): (5Z,8Z,11Z,14Z,17Z)-eicosapentaenoyl-CoA + H2O => CoA + H(+) + (5Z,8Z,11Z,14Z,17Z)-eicosapentaenoate [cytoplasm]. Genes: AT1G01710. EC 3.1.2.2
- (R01736_LSQBKT_c_RSQBKT_): (R)-S-lactoylglutathione + H2O => (R)-lactate + H(+) + glutathione [cytoplasm]. EC 3.1.2.6
- (R01030_LSQBKT_c_RSQBKT_): sn-glycerol 3-phosphocholine + H2O => sn-glycerol 3-phosphate + H(+) + choline [cytoplasm]. EC 3.1.4.46, 3.1.4.2
- phosphatidate phosphatase (R06521_LSQBKT_c_RSQBKT_): sphing-4-enine 1-phosphate + H2O <=> sphing-4-enine + phosphate [cytoplasm]. Genes: AT1G28090. EC 3.1.3.4
- carboxymethylenebutenolidase (R08120_LSQBKT_c_RSQBKT_): (+)-5-fluoromuconolactone + H2O => fluoride + maleylacetate + 2 H(+) [cytoplasm]. Genes: AT2G32520. EC 3.1.1.45
- carboxymethylenebutenolidase (R08121_LSQBKT_c_RSQBKT_): 4-Fluoromuconolactone + H2O => fluoride + maleylacetate + 3 H(+) [cytoplasm]. Genes: AT2G32520. EC 3.1.1.45
- inositol-phosphate phosphatase (R01186_LSQBKT_c_RSQBKT_): myo-inositol + phosphate => 1D-myo-inositol 4-phosphate + H2O [cytoplasm]. Genes: AT3G02870. EC 3.1.3.25
- inositol-phosphate phosphatase (R01187_LSQBKT_c_RSQBKT_): 1D-myo-inositol 3-phosphate + H2O => myo-inositol + phosphate [cytoplasm]. Genes: AT3G02870. EC 3.1.3.25
- inositol-1,4-bisphosphate 1-phosphatase (R03393_LSQBKT_c_RSQBKT_): 1D-myo-inositol 1,4-bisphosphate + H2O => 1D-myo-inositol 4-phosphate + phosphate [cytoplasm]. Genes: SAL1. EC 3.1.3.57, 3.1.3.7
- (R01470_LSQBKT_c_RSQBKT_): sn-glycero-3-phosphoethanolamine + H2O => sn-glycerol 3-phosphate + H(+) + ethanolamine [cytoplasm]. EC 3.1.4.2, 3.1.4.46
- trehalose-phosphatase (R02778_LSQBKT_c_RSQBKT_): alpha,alpha-trehalose 6-phosphate + H2O => alpha,alpha-trehalose + phosphate [cytoplasm]. Genes: AT1G16980 or AT4G27550 or TPS1 or TPS3 or TPS7. EC 3.1.3.12
- fructose-bisphosphatase (R00762_LSQBKT_p_RSQBKT_/R04780_LSQBKT_p_RSQBKT_): beta-D-fructose 1,6-bisphosphate + H2O => beta-D-fructose 6-phosphate + phosphate [periplasmic space]. Genes: HCEF1. EC 3.1.3.11
- fructose-bisphosphatase (R04780_LSQBKT_c_RSQBKT_): beta-D-fructose 1,6-bisphosphate + H2O => beta-D-fructose 6-phosphate + phosphate [cytoplasm]. Genes: FBP. EC 3.1.3.11
- carboxymethylenebutenolidase (R06838_LSQBKT_c_RSQBKT_): maleylacetate + 2 H(+) <=> trans-4-carboxymethylenebut-2-en-4-olide + H2O [cytoplasm]. Genes: AT2G32520. EC 3.1.1.45
- L-galactose 1-phosphate phosphatase (R07674_LSQBKT_c_RSQBKT_): L-galactose + phosphate => beta-L-galactose 1-phosphate + H2O [cytoplasm]. Genes: AT3G02870. EC 3.1.3.93
- (R07677_LSQBKT_c_RSQBKT_): 3-dehydro-L-gulonate 6-phosphate <=> L-ascorbate 6-phosphate + H2O [cytoplasm]. Genes: PER1. EC 3.1.1, 3.1.1.-
- inositol-1,4-bisphosphate 1-phosphatase (R03427_LSQBKT_c_RSQBKT_): 1D-myo-inositol 1,3,4-trisphosphate + H2O => 1D-myo-inositol 3,4-bisphosphate + phosphate [cytoplasm]. Genes: SAL1. EC 3.1.3.57, 3.1.3.7
- phosphatidate phosphatase (R06520_LSQBKT_c_RSQBKT_): sphinganine 1-phosphate + H2O <=> sphinganine + phosphate [cytoplasm]. Genes: AT1G28090. EC 3.1.3.4
- (R00548_LSQBKT_c_RSQBKT_): FMN + H2O => 3 H(+) + riboflavin + phosphate [cytoplasm]. Genes: AT1G14700. EC 3.1.3.2
- (R01010_LSQBKT_c_RSQBKT_): dihydroxyacetone + phosphate <=> dihydroxyacetone phosphate + H2O [cytoplasm]. Genes: AT1G14700. EC 3.1.3.1
